Tyrosine Biosynthesis (PW400694)

Organism: Bacteroides oleiciplenus YIT 12058
Category: Metabolic
Propagated by homology from PW000806

Description:
Tyrosine is one of the amino acid used in protein synthesis. The tyrosine biosynthesis pathways is connected with the chorismate biosynthesis pathway. Chorismate biosynthesis produce the chorismate, which can further be converted to prephenate by T-protein. Combined with cofactor, NAD, prephenate has been further converted to 4-Hydroxyphenylpyruvic acid by T-protein with generated NADH and carbon dioxide. Tyrosine aminotransferase catalyzes 4-Hydroxyphenylpyruvic acid to tyrosine, and also converts glutamic acid to oxoglutaric acid. Tyrosine will be further catalyzed into various molecules such as 2-iminoacetate, p-Cresol, 5'Deoxyadenosine and L-Methionine; or it will be exported from cell via the lysine exporter.

Proteins:
Aminotransferase

Genes in the diagram:
HMPREF9447_02106, HMPREF9447_02925, dapL, HMPREF9447_04964, HMPREF9447_05158

Compounds and other labels in the diagram:
2-iminoacetate; 4-Hydroxyphenylpyruvic acid; 5'-Deoxyadenosine; Carbon dioxide; Chorismate; Hydrogen Ion; L-Glutamic acid; L-Methionine; L-Tyrosine; NAD; NADH; NADP; NADPH; O-Phosphotyrosine; Oxoglutaric acid; p-Cresol; Phosphate; Prephenate; Protein; S-Adenosylmethionine; Water